Arginine and proline metabolism in Zygosaccharomyces rouxii
Subsystem of ecModel_batch (Yeast-Species-GEMs, ec_Zygosaccharomyces_rouxii_GEM), a genome-scale metabolic model of Zygosaccharomyces rouxii. It holds 41 reactions and 17 genes.

- acetaldehyde + H2O + NAD → acetate + 2 H+ + NADH in the mitochondrion. aldehyde dehydrogenase (acetylaldehyde, NAD) (EC 1.2.1.5), encoded by C5DSI8_ZYGRC or C5DTH7_ZYGRC.
- acetaldehyde + H2O + NADP(+) → acetate + 2 H+ + NADPH in the mitochondrion. aldehyde dehydrogenase (acetylaldehyde, NADP) (EC 1.2.1.5), encoded by C5DSI8_ZYGRC or C5DTH7_ZYGRC.
- H2O + indol-3-ylacetaldehyde + NAD → 2 H+ + indole-3-acetate + NADH in the mitochondrion. aldehyde dehydrogenase (indole-3-acetaldehyde, NAD) (EC 1.2.1.5), encoded by C5DSI8_ZYGRC or C5DTH7_ZYGRC.
- H2O + indol-3-ylacetaldehyde + NADP(+) → 2 H+ + indole-3-acetate + NADPH in the mitochondrion. aldehyde dehydrogenase (indole-3-acetaldehyde, NADP) (EC 1.2.1.5), encoded by C5DSI8_ZYGRC or C5DTH7_ZYGRC.
- 4-aminobutanal + H2O + NAD → gamma-aminobutyrate + 2 H+ + NADH in the mitochondrion. Aminobutyraldehyde dehydrogenase (EC 1.2.1.5), encoded by C5DSI8_ZYGRC or C5DTH7_ZYGRC.
- cytosine + H+ + H2O → ammonium + uracil in the cytoplasm. cytosine deaminase (EC 3.5.4.1), encoded by C5DUE7_ZYGRC.
- H2O + N(1)-acetylspermine + oxygen → 3-aminopropanal + hydrogen peroxide + N(1)-acetylspermidine in the cytoplasm. poylamine oxidase (EC 1.5.3.17), encoded by C5E4I1_ZYGRC.
- H2O + N(1)-acetylspermidine + oxygen → 3-aminopropanal + hydrogen peroxide + N-acetylputrescine in the cytoplasm. polyamine oxidase (EC 1.5.3.17), encoded by C5E4I1_ZYGRC.
- H+ + S-adenosyl-L-methionine + 0.0001634 prot_C5DYG3 → CO2 + S-adenosylmethioninamine in the cytoplasm. adenosylmethionine decarboxylase (No1), encoded by C5DYG3_ZYGRC.
- putrescine + S-adenosylmethioninamine → 5'-S-methyl-5'-thioadenosine + H+ + spermidine in the cytoplasm. spermidine synthase (EC 2.5.1.16), encoded by C5DUF9_ZYGRC.
- S-adenosylmethioninamine + spermidine → 5'-S-methyl-5'-thioadenosine + H+ + spermine in the cytoplasm. spermine synthase (EC 2.5.1.22), encoded by C5DYM0_ZYGRC.
- H2O + oxygen + spermine → 3-aminopropanal + hydrogen peroxide + spermidine in the cytoplasm. poylamine oxidase (EC 1.5.3.17), encoded by C5E4I1_ZYGRC.
- H2O + L-arginine + 5.1728e-07 prot_C5DY65 → ornithine + urea in the cytoplasm. arginase (No1), encoded by C5DY65_ZYGRC.
- H+ + ornithine → CO2 + putrescine in the cytoplasm. ornithine decarboxylase (EC 4.1.1.17), encoded by C5DS19_ZYGRC.
- 2-oxoglutarate + ornithine + 1.4065e-07 prot_C5DS58 → L-glutamate + L-glutamic 5-semialdehyde in the cytoplasm. ornithine transaminase (No1), encoded by C5DS58_ZYGRC.
- ATP + L-glutamate → ADP + L-gamma-glutamyl phosphate in the cytoplasm. glutamate 5-kinase (EC 2.7.2.11), encoded by C5DU45_ZYGRC.
- H+ + L-gamma-glutamyl phosphate + NADPH → L-glutamic 5-semialdehyde + NADP(+) + phosphate in the cytoplasm. glutamate-5-semialdehyde dehydrogenase (EC 1.2.1.41), encoded by C5DVA5_ZYGRC.
- acetaldehyde + H2O + NADP(+) → acetate + 2 H+ + NADPH in the cytoplasm. aldehyde dehydrogenase (acetaldehyde, NADP) (EC 1.2.1.4), encoded by C5DSI8_ZYGRC or C5DTH7_ZYGRC.
- H2O + indol-3-ylacetaldehyde + NADP(+) → 2 H+ + indole-3-acetate + NADPH in the cytoplasm. aldehyde dehydrogenase (indole-3-acetaldehyde, NADP) (EC 1.2.1.4), encoded by C5DSI8_ZYGRC or C5DTH7_ZYGRC.
- L-glutamate + oxaloacetate → pmet_r_0216_REV in the cytoplasm. aspartate transaminase (reversible) (arm), encoded by C5DRL3_ZYGRC or C5DZC7_ZYGRC.
- 4.8393e-07 prot_C5DRL3 + pmet_r_0216_REV → 2-oxoglutarate + L-aspartate in the cytoplasm. aspartate transaminase (reversible) (No1), encoded by C5DRL3_ZYGRC.
- 2-oxoglutarate + L-aspartate → pmet_r_0216 in the cytoplasm. aspartate transaminase (arm), encoded by C5DRL3_ZYGRC or C5DZC7_ZYGRC.
- pmet_r_0216 + 8.6266e-07 prot_C5DRL3 → L-glutamate + oxaloacetate in the cytoplasm. aspartate transaminase (No1), encoded by C5DRL3_ZYGRC.
- pmet_r_0216 + 8.6266e-07 prot_C5DZC7 → L-glutamate + oxaloacetate in the cytoplasm. aspartate transaminase (No2), encoded by C5DZC7_ZYGRC.
- 2-oxoglutarate + erythro-4-hydroxy-L-glutamic acid + 8.6266e-07 prot_C5DRL3 → 4-hydroxy-2-oxoglutarate + L-glutamate in the cytoplasm. L-erythro-4-hydroxyglutamate:2-oxoglutarate aminotransferase (No1), encoded by C5DRL3_ZYGRC.
- 4.8393e-07 prot_C5DZC7 + pmet_r_0216_REV → 2-oxoglutarate + L-aspartate in the cytoplasm. aspartate transaminase (reversible) (No2), encoded by C5DZC7_ZYGRC.
- 1-pyrroline-3-hydroxy-5-carboxylic acid + 2 H+ + NADPH + 4.0026e-07 prot_C5DUV8 → L-proline + NADP(+) in the cytoplasm. L-hydroxyproline reductase (NADP) (No1), encoded by C5DUV8_ZYGRC.
- FAD [mitochondrion] + L-proline [mitochondrion] + 0.00015319 prot_C5DYL4 [cytoplasm] → 1-pyrroline-5-carboxylate [mitochondrion] + FADH2 [mitochondrion]. proline oxidase (NAD) (No1), encoded by C5DYL4_ZYGRC.
- 1-pyrroline-5-carboxylate [mitochondrion] + 2 H2O [mitochondrion] + NAD [mitochondrion] + 0.00018519 prot_C5E0Z8 [cytoplasm] → H+ [mitochondrion] + L-glutamate [mitochondrion] + NADH [mitochondrion]. 1-pyrroline-5-carboxylate dehydrogenase (No1), encoded by C5E0Z8_ZYGRC.
- L-glutamate [mitochondrion] + oxaloacetate [mitochondrion] + 4.8393e-07 prot_C5DZC7 [cytoplasm] → 2-oxoglutarate [mitochondrion] + L-aspartate [mitochondrion]. aspartate transaminase (No1), encoded by C5DZC7_ZYGRC.
- 2-oxoglutarate [mitochondrion] + erythro-4-hydroxy-L-glutamic acid [mitochondrion] + 8.6266e-07 prot_C5DZC7 [cytoplasm] → 4-hydroxy-2-oxoglutarate [mitochondrion] + L-glutamate [mitochondrion]. L-erythro-4-hydroxyglutamate:2-oxoglutarate aminotransferase (No1), encoded by C5DZC7_ZYGRC.
- H+ [mitochondrion] + L-glutamate [mitochondrion] + NADH [mitochondrion] + 0.00018519 prot_C5E0Z8 [cytoplasm] → 1-pyrroline-5-carboxylate [mitochondrion] + 2 H2O [mitochondrion] + NAD [mitochondrion]. 1-pyrroline-5-carboxylate dehydrogenase (reversible) (No1), encoded by C5E0Z8_ZYGRC.
- 1-pyrroline-5-carboxylate + 2 H+ + NADPH + 4.0026e-07 prot_C5DUV8 → L-proline + NADP(+) in the cytoplasm. pyrroline-5-carboxylate reductase (No1), encoded by C5DUV8_ZYGRC.
- 2-oxoglutarate [peroxisome] + L-aspartate [peroxisome] + 8.6266e-07 prot_C5DRL3 [cytoplasm] → L-glutamate [peroxisome] + oxaloacetate [peroxisome]. aspartate transaminase (No1), encoded by C5DRL3_ZYGRC.
- 3-(4-hydroxyphenyl)pyruvate [peroxisome] + L-glutamate [peroxisome] + 1.9841e-05 prot_C5DRL3 [cytoplasm] → 2-oxoglutarate [peroxisome] + L-tyrosine [peroxisome]. tyrosine transaminase (No1), encoded by C5DRL3_ZYGRC.
- 2-oxoglutarate [peroxisome] + erythro-4-hydroxy-L-glutamic acid [peroxisome] + 8.6266e-07 prot_C5DRL3 [cytoplasm] → 4-hydroxy-2-oxoglutarate [peroxisome] + L-glutamate [peroxisome]. L-erythro-4-hydroxyglutamate:2-oxoglutarate aminotransferase (No1), encoded by C5DRL3_ZYGRC.
- L-glutamate [peroxisome] + oxaloacetate [peroxisome] + 4.8393e-07 prot_C5DRL3 [cytoplasm] → 2-oxoglutarate [peroxisome] + L-aspartate [peroxisome]. aspartate transaminase (reversible) (No1), encoded by C5DRL3_ZYGRC.
- 1-pyrroline-3-hydroxy-5-carboxylic acid [mitochondrion] + 2 H2O [mitochondrion] + NAD [mitochondrion] + 0.00018519 prot_C5E0Z8 [cytoplasm] → erythro-4-hydroxy-L-glutamic acid [mitochondrion] + H+ [mitochondrion] + NADH [mitochondrion]. L-1-pyrroline-3-hydroxy-5-carboxylate dehydrogenase (No1), encoded by C5E0Z8_ZYGRC.
- erythro-4-hydroxy-L-glutamic acid [mitochondrion] + H+ [mitochondrion] + NADH [mitochondrion] + 0.00018519 prot_C5E0Z8 [cytoplasm] → 1-pyrroline-3-hydroxy-5-carboxylic acid [mitochondrion] + 2 H2O [mitochondrion] + NAD [mitochondrion]. L-1-pyrroline-3-hydroxy-5-carboxylate dehydrogenase (reversible) (No1), encoded by C5E0Z8_ZYGRC.
- erythro-4-hydroxy-L-glutamic acid [mitochondrion] + 2 H+ [mitochondrion] + NADH [mitochondrion] + 0.00018519 prot_C5E0Z8 [cytoplasm] → H2O [mitochondrion] + L-4-hydroxyglutamic semialdehyde [mitochondrion] + NAD [mitochondrion]. L-4-hydroxyglutamate semialdehyde dehydrogenase (reversible) (No1), encoded by C5E0Z8_ZYGRC.
- H2O [mitochondrion] + L-4-hydroxyglutamic semialdehyde [mitochondrion] + NAD [mitochondrion] + 0.00018519 prot_C5E0Z8 [cytoplasm] → erythro-4-hydroxy-L-glutamic acid [mitochondrion] + 2 H+ [mitochondrion] + NADH [mitochondrion]. L-4-hydroxyglutamate semialdehyde dehydrogenase (No1), encoded by C5E0Z8_ZYGRC.

Genes: C5DSI8_ZYGRC, C5DTH7_ZYGRC, C5DUE7_ZYGRC, C5DU45_ZYGRC, C5DVA5_ZYGRC, C5DS19_ZYGRC, C5E4I1_ZYGRC, C5DUF9_ZYGRC, C5DYM0_ZYGRC, C5E0Z8_ZYGRC, C5DYG3_ZYGRC, C5DY65_ZYGRC, C5DRL3_ZYGRC, C5DZC7_ZYGRC, C5DUV8_ZYGRC, C5DS58_ZYGRC, C5DYL4_ZYGRC